Novobiocin biosynthesis - Methylophaga thalassica
KEGG pathway mtha00401
Organism: Methylophaga thalassica (Prokaryotes > Bacteria > other Gammaproteobacteria > Methylophaga)
Projected from a reference pathway through KEGG orthologs, so not all of it need apply to this organism.
Class: Metabolism > Biosynthesis of other secondary metabolites

[Reactions]
L-Tyrosine <=> 3-(4-Hydroxyphenyl)pyruvate. L-Tyrosine + 2-Oxoglutarate <=> 3-(4-Hydroxyphenyl)pyruvate + L-Glutamate (R00734, EC 2.6.1.1, 2.6.1.9). Catalysed by aspartate aminotransferase: VSX76_07395; histidinol-phosphate aminotransferase: hisC (VSX76_06695), hisC (VSX76_15235).
Prephenate => 3-(4-Hydroxyphenyl)pyruvate. Prephenate + NAD+ <=> 3-(4-Hydroxyphenyl)pyruvate + CO2 + NADH + H+ (R01728, EC 1.3.1.12). Catalysed by prephenate dehydrogenase: VSX76_06700.
